Exchange/demand reaction in Eggerthella lenta 1356FAA
Subsystem of AGORA2 Eggerthella lenta 1356FAA, a genome-scale metabolic model of Eggerthella lenta 1356FAA, version 2.01. It holds 105 reactions and 200 genes.

- ATP + H2O → ADP + H+ + phosphate in the cytosol. Demand for ATP, Cytosolic, no gene assigned.
- → DNA replication in the cytosol. DNA replication, encoded by unknown gene and (Eggerthella_lenta_1356FAA.CDS.532 or Eggerthella_lenta_1356FAA.CDS.532_CDS) and (Eggerthella_lenta_1356FAA.CDS.1614 or Eggerthella_lenta_1356FAA.CDS.1614_CDS) and (Eggerthella_lenta_1356FAA.CDS.809_CDS or Eggerthella_lenta_1356FAA.CDS.809) and (Eggerthella_lenta_1356FAA.CDS.3017_CDS or Eggerthella_lenta_1356FAA.CDS.3017) and (Eggerthella_lenta_1356FAA.CDS.509_CDS or Eggerthella_lenta_1356FAA.CDS.509) and unknown gene and (Eggerthella_lenta_1356FAA.CDS.1166 or Eggerthella_lenta_1356FAA.CDS.1166_CDS) and (Eggerthella_lenta_1356FAA.CDS.508_CDS or Eggerthella_lenta_1356FAA.CDS.508) and (Eggerthella_lenta_1356FAA.CDS.714 or Eggerthella_lenta_1356FAA.CDS.714_CDS) and (Eggerthella_lenta_1356FAA.CDS.1618 or Eggerthella_lenta_1356FAA.CDS.1618_CDS) and (Eggerthella_lenta_1356FAA.CDS.705_CDS or Eggerthella_lenta_1356FAA.CDS.705) and unknown genes and (Eggerthella_lenta_1356FAA.CDS.1617_CDS or Eggerthella_lenta_1356FAA.CDS.1617) and (Eggerthella_lenta_1356FAA.CDS.1630_CDS or Eggerthella_lenta_1356FAA.CDS.3220 or Eggerthella_lenta_1356FAA.CDS.1630 or Eggerthella_lenta_1356FAA.CDS.3220_CDS) and (Eggerthella_lenta_1356FAA.CDS.1613_CDS or Eggerthella_lenta_1356FAA.CDS.1613) and (Eggerthella_lenta_1356FAA.CDS.3149 or Eggerthella_lenta_1356FAA.CDS.3149_CDS or Eggerthella_lenta_1356FAA.CDS.913 or Eggerthella_lenta_1356FAA.CDS.913_CDS) and unknown gene and (Eggerthella_lenta_1356FAA.CDS.465 or Eggerthella_lenta_1356FAA.CDS.465_CDS) and (Eggerthella_lenta_1356FAA.CDS.3090 or Eggerthella_lenta_1356FAA.CDS.3090_CDS) and (Eggerthella_lenta_1356FAA.CDS.2390 or Eggerthella_lenta_1356FAA.CDS.2390_CDS).
- → Protein biosynthesis in the cytosol. Protein biosynthesis, encoded by (Eggerthella_lenta_1356FAA.CDS.2340_CDS or Eggerthella_lenta_1356FAA.CDS.2340) and (Eggerthella_lenta_1356FAA.CDS.2353 or Eggerthella_lenta_1356FAA.CDS.2353_CDS) and (Eggerthella_lenta_1356FAA.CDS.1053 or Eggerthella_lenta_1356FAA.CDS.1053_CDS) and (Eggerthella_lenta_1356FAA.CDS.2350_CDS or Eggerthella_lenta_1356FAA.CDS.2350) and (Eggerthella_lenta_1356FAA.CDS.2914 or Eggerthella_lenta_1356FAA.CDS.2914_CDS) and (Eggerthella_lenta_1356FAA.CDS.2349 or Eggerthella_lenta_1356FAA.CDS.2349_CDS) and (Eggerthella_lenta_1356FAA.CDS.1259 or Eggerthella_lenta_1356FAA.CDS.1259_CDS) and (Eggerthella_lenta_1356FAA.CDS.2351_CDS or Eggerthella_lenta_1356FAA.CDS.2351) and (Eggerthella_lenta_1356FAA.CDS.1054 or Eggerthella_lenta_1356FAA.CDS.1054_CDS) and (Eggerthella_lenta_1356FAA.CDS.614_CDS or Eggerthella_lenta_1356FAA.CDS.614) and (Eggerthella_lenta_1356FAA.CDS.1965 or Eggerthella_lenta_1356FAA.CDS.1965_CDS) and (Eggerthella_lenta_1356FAA.CDS.159 or Eggerthella_lenta_1356FAA.CDS.159_CDS) and (Eggerthella_lenta_1356FAA.CDS.541 or Eggerthella_lenta_1356FAA.CDS.541_CDS) and (Eggerthella_lenta_1356FAA.CDS.1355 or Eggerthella_lenta_1356FAA.CDS.1355_CDS) and (Eggerthella_lenta_1356FAA.CDS.2873 or Eggerthella_lenta_1356FAA.CDS.2873_CDS) and (Eggerthella_lenta_1356FAA.CDS.2345 or Eggerthella_lenta_1356FAA.CDS.2345_CDS) and (Eggerthella_lenta_1356FAA.CDS.2346 or Eggerthella_lenta_1356FAA.CDS.2346_CDS) and (Eggerthella_lenta_1356FAA.CDS.179_CDS or Eggerthella_lenta_1356FAA.CDS.179) and (Eggerthella_lenta_1356FAA.CDS.737_CDS or Eggerthella_lenta_1356FAA.CDS.737) and (Eggerthella_lenta_1356FAA.CDS.2338_CDS or Eggerthella_lenta_1356FAA.CDS.2338) and (Eggerthella_lenta_1356FAA.CDS.470_CDS or Eggerthella_lenta_1356FAA.CDS.470) and unknown gene and (Eggerthella_lenta_1356FAA.CDS.2347 or Eggerthella_lenta_1356FAA.CDS.2347_CDS) and (Eggerthella_lenta_1356FAA.CDS.446_CDS or Eggerthella_lenta_1356FAA.CDS.446) and (Eggerthella_lenta_1356FAA.CDS.2871_CDS or Eggerthella_lenta_1356FAA.CDS.2871) and (Eggerthella_lenta_1356FAA.CDS.2722_CDS or Eggerthella_lenta_1356FAA.CDS.2722) and (Eggerthella_lenta_1356FAA.CDS.903_CDS or Eggerthella_lenta_1356FAA.CDS.903) and (Eggerthella_lenta_1356FAA.CDS.2074_CDS or Eggerthella_lenta_1356FAA.CDS.2074) and (Eggerthella_lenta_1356FAA.CDS.1629 or Eggerthella_lenta_1356FAA.CDS.1629_CDS) and (Eggerthella_lenta_1356FAA.CDS.751 or Eggerthella_lenta_1356FAA.CDS.751_CDS) and (Eggerthella_lenta_1356FAA.CDS.521_CDS or Eggerthella_lenta_1356FAA.CDS.521) and unknown gene and (Eggerthella_lenta_1356FAA.CDS.2668_CDS or Eggerthella_lenta_1356FAA.CDS.2668) and (Eggerthella_lenta_1356FAA.CDS.1966 or Eggerthella_lenta_1356FAA.CDS.1966_CDS) and (Eggerthella_lenta_1356FAA.CDS.2992_CDS or Eggerthella_lenta_1356FAA.CDS.2992) and (Eggerthella_lenta_1356FAA.CDS.2425 or Eggerthella_lenta_1356FAA.CDS.2425_CDS) and (Eggerthella_lenta_1356FAA.CDS.2342_CDS or Eggerthella_lenta_1356FAA.CDS.2342) and (Eggerthella_lenta_1356FAA.CDS.901_CDS or Eggerthella_lenta_1356FAA.CDS.901) and (Eggerthella_lenta_1356FAA.CDS.2870 or Eggerthella_lenta_1356FAA.CDS.2870_CDS) and (Eggerthella_lenta_1356FAA.CDS.2872 or Eggerthella_lenta_1356FAA.CDS.2872_CDS) and (Eggerthella_lenta_1356FAA.CDS.2432 or Eggerthella_lenta_1356FAA.CDS.2432_CDS) and (Eggerthella_lenta_1356FAA.CDS.898_CDS or Eggerthella_lenta_1356FAA.CDS.898) and (Eggerthella_lenta_1356FAA.CDS.2341 or Eggerthella_lenta_1356FAA.CDS.2341_CDS) and (Eggerthella_lenta_1356FAA.CDS.1175 or Eggerthella_lenta_1356FAA.CDS.1175_CDS) and (Eggerthella_lenta_1356FAA.CDS.615 or Eggerthella_lenta_1356FAA.CDS.615_CDS) and (Eggerthella_lenta_1356FAA.CDS.2339 or Eggerthella_lenta_1356FAA.CDS.2339_CDS) and (Eggerthella_lenta_1356FAA.CDS.3085_CDS or Eggerthella_lenta_1356FAA.CDS.3085) and (Eggerthella_lenta_1356FAA.CDS.2352 or Eggerthella_lenta_1356FAA.CDS.2352_CDS) and unknown gene and (Eggerthella_lenta_1356FAA.CDS.453 or Eggerthella_lenta_1356FAA.CDS.453_CDS) and (Eggerthella_lenta_1356FAA.CDS.2868_CDS or Eggerthella_lenta_1356FAA.CDS.2868) and (Eggerthella_lenta_1356FAA.CDS.904_CDS or Eggerthella_lenta_1356FAA.CDS.904) and (Eggerthella_lenta_1356FAA.CDS.1020_CDS or Eggerthella_lenta_1356FAA.CDS.1020) and (Eggerthella_lenta_1356FAA.CDS.899 or Eggerthella_lenta_1356FAA.CDS.899_CDS) and (Eggerthella_lenta_1356FAA.CDS.2301 or Eggerthella_lenta_1356FAA.CDS.2301_CDS) and (Eggerthella_lenta_1356FAA.CDS.485_CDS or Eggerthella_lenta_1356FAA.CDS.485) and (Eggerthella_lenta_1356FAA.CDS.2305 or Eggerthella_lenta_1356FAA.CDS.2305_CDS) and (Eggerthella_lenta_1356FAA.CDS.1170_CDS or Eggerthella_lenta_1356FAA.CDS.1170) and (Eggerthella_lenta_1356FAA.CDS.447_CDS or Eggerthella_lenta_1356FAA.CDS.447) and (Eggerthella_lenta_1356FAA.CDS.64 or Eggerthella_lenta_1356FAA.CDS.64_CDS) and (Eggerthella_lenta_1356FAA.CDS.1021 or Eggerthella_lenta_1356FAA.CDS.1021_CDS) and unknown gene and (Eggerthella_lenta_1356FAA.CDS.2225_CDS or Eggerthella_lenta_1356FAA.CDS.2225) and (Eggerthella_lenta_1356FAA.CDS.426 or Eggerthella_lenta_1356FAA.CDS.426_CDS) and (Eggerthella_lenta_1356FAA.CDS.785 or Eggerthella_lenta_1356FAA.CDS.785_CDS) and (Eggerthella_lenta_1356FAA.CDS.2343 or Eggerthella_lenta_1356FAA.CDS.2343_CDS) and (Eggerthella_lenta_1356FAA.CDS.2337_CDS or Eggerthella_lenta_1356FAA.CDS.2337) and (Eggerthella_lenta_1356FAA.CDS.786 or Eggerthella_lenta_1356FAA.CDS.786_CDS) and (Eggerthella_lenta_1356FAA.CDS.63 or Eggerthella_lenta_1356FAA.CDS.63_CDS) and (Eggerthella_lenta_1356FAA.CDS.2344 or Eggerthella_lenta_1356FAA.CDS.2344_CDS) and (Eggerthella_lenta_1356FAA.CDS.1632_CDS or Eggerthella_lenta_1356FAA.CDS.1632) and (Eggerthella_lenta_1356FAA.CDS.1631_CDS or Eggerthella_lenta_1356FAA.CDS.1631) and (Eggerthella_lenta_1356FAA.CDS.900 or Eggerthella_lenta_1356FAA.CDS.900_CDS) and (Eggerthella_lenta_1356FAA.CDS.787_CDS or Eggerthella_lenta_1356FAA.CDS.787) and (Eggerthella_lenta_1356FAA.CDS.2348_CDS or Eggerthella_lenta_1356FAA.CDS.2348) and (Eggerthella_lenta_1356FAA.CDS.136_CDS or Eggerthella_lenta_1356FAA.CDS.136) and (Eggerthella_lenta_1356FAA.CDS.3016 or Eggerthella_lenta_1356FAA.CDS.3016_CDS).
- → RNA transcription in the cytosol. RNA transcription, encoded by unknown genes and (Eggerthella_lenta_1356FAA.CDS.2230 or Eggerthella_lenta_1356FAA.CDS.2230_CDS) and (Eggerthella_lenta_1356FAA.CDS.528_CDS or Eggerthella_lenta_1356FAA.CDS.528) and unknown genes and (Eggerthella_lenta_1356FAA.CDS.2465_CDS or Eggerthella_lenta_1356FAA.CDS.2465) and (Eggerthella_lenta_1356FAA.CDS.2464_CDS or Eggerthella_lenta_1356FAA.CDS.2464) and (Eggerthella_lenta_1356FAA.CDS.2869_CDS or Eggerthella_lenta_1356FAA.CDS.2869) and (Eggerthella_lenta_1356FAA.CDS.3175 or Eggerthella_lenta_1356FAA.CDS.3175_CDS) and (Eggerthella_lenta_1356FAA.CDS.450_CDS or Eggerthella_lenta_1356FAA.CDS.450) and unknown gene and (Eggerthella_lenta_1356FAA.CDS.467 or Eggerthella_lenta_1356FAA.CDS.467_CDS).
Boundary reactions, cytosol, leaves the system: 4-Hydroxy-benzyl alcohol; 5-deoxyribose; teichuronic acid (GlcA + GalNac, 45 repeating unit).
Boundary reactions, extracellular space, both ways: meso-2,6-Diaminoheptanedioate; 2-Oxobutanoate; 4-Aminobutanoate; Acetate; Adenosine; Adenosylcobalamin; L-alanine; L-alanyl-L-aspartate; L-alanyl-L-glutamine; L-alanyl-L-glutamate; L-alanylglycine; L-alanyl-L-histidine; L-alanyl-L-leucine; L-alanyl-L-threonine; Allantoin; L-arginine; L-asparagine; arsenite; arsenate; Biotin; benzoate; Benzamide; calcium(2+); Cob(I)alamin; Cob(II)alamin; Cadmium; L-cysteinylglycine; Choline; Choline sulfate; Chloride; Carbon dioxide; Co2+; L-Carnitine; cytosine; Cu2+; Fe2+; Fe3+; Folate; Formate; Fumarate; L-glutamine; L-glutamate; Glycyl-L-asparagine; Glycyl-L-aspartate; Glycerol 3-phosphate; Gly-Cys; Glycyl-L-glutamine; Glycyl-L-glutamate; Glycylleucine; Glycyl-L-methionine; Glycylphenylalanine; Glycylproline; Glycyl-L-tyrosine; proton; Hydrogen; Water; Hg2+; Hypoxanthine; potassium; L-lactate; D-Methionine; L-methionine; L-methionyl-L-alanine; L-methionine-R-sulfoxide; L-Methionine Sulfoxide; magnesium; Mn2+; Menaquinone 7; Menaquinone 8; Sodium; Ammonium; NMN; Nitrite; Nitrate; O2; octadecanoate (n-C18:0); Ornithine; Lead; L-phenylalanine; Protoheme; hydrogenphosphate; (R)-Pantothenate; Diphosphate; L-proline; Riboflavin; L-serine; Siroheme; sulfate; Spermidine; Succinate; Thiamin; L-tryptophan; L-tyrosine; uracil; Xanthine; Zinc.
Boundary reactions, cytosol, both ways: Produced biomass; Peptidoglycan polymer (n-1 subunits).

Genes: Eggerthella_lenta_1356FAA.CDS.532, Eggerthella_lenta_1356FAA.CDS.532_CDS, Eggerthella_lenta_1356FAA.CDS.1614, Eggerthella_lenta_1356FAA.CDS.1614_CDS, Eggerthella_lenta_1356FAA.CDS.809_CDS, Eggerthella_lenta_1356FAA.CDS.809, Eggerthella_lenta_1356FAA.CDS.3017_CDS, Eggerthella_lenta_1356FAA.CDS.3017, Eggerthella_lenta_1356FAA.CDS.509_CDS, Eggerthella_lenta_1356FAA.CDS.509, Eggerthella_lenta_1356FAA.CDS.1166, Eggerthella_lenta_1356FAA.CDS.1166_CDS, Eggerthella_lenta_1356FAA.CDS.508_CDS, Eggerthella_lenta_1356FAA.CDS.508, Eggerthella_lenta_1356FAA.CDS.714, Eggerthella_lenta_1356FAA.CDS.714_CDS, Eggerthella_lenta_1356FAA.CDS.1618, Eggerthella_lenta_1356FAA.CDS.1618_CDS, Eggerthella_lenta_1356FAA.CDS.705_CDS, Eggerthella_lenta_1356FAA.CDS.705, Eggerthella_lenta_1356FAA.CDS.1617_CDS, Eggerthella_lenta_1356FAA.CDS.1617, Eggerthella_lenta_1356FAA.CDS.1630_CDS, Eggerthella_lenta_1356FAA.CDS.3220, Eggerthella_lenta_1356FAA.CDS.1630, Eggerthella_lenta_1356FAA.CDS.3220_CDS, Eggerthella_lenta_1356FAA.CDS.1613_CDS, Eggerthella_lenta_1356FAA.CDS.1613, Eggerthella_lenta_1356FAA.CDS.3149, Eggerthella_lenta_1356FAA.CDS.3149_CDS, Eggerthella_lenta_1356FAA.CDS.913, Eggerthella_lenta_1356FAA.CDS.913_CDS, Eggerthella_lenta_1356FAA.CDS.465, Eggerthella_lenta_1356FAA.CDS.465_CDS, Eggerthella_lenta_1356FAA.CDS.3090, Eggerthella_lenta_1356FAA.CDS.3090_CDS, Eggerthella_lenta_1356FAA.CDS.2390, Eggerthella_lenta_1356FAA.CDS.2390_CDS, Eggerthella_lenta_1356FAA.CDS.2340_CDS, Eggerthella_lenta_1356FAA.CDS.2340, Eggerthella_lenta_1356FAA.CDS.2353, Eggerthella_lenta_1356FAA.CDS.2353_CDS, Eggerthella_lenta_1356FAA.CDS.1053, Eggerthella_lenta_1356FAA.CDS.1053_CDS, Eggerthella_lenta_1356FAA.CDS.2350_CDS, Eggerthella_lenta_1356FAA.CDS.2350, Eggerthella_lenta_1356FAA.CDS.2914, Eggerthella_lenta_1356FAA.CDS.2914_CDS, Eggerthella_lenta_1356FAA.CDS.2349, Eggerthella_lenta_1356FAA.CDS.2349_CDS, Eggerthella_lenta_1356FAA.CDS.1259, Eggerthella_lenta_1356FAA.CDS.1259_CDS, Eggerthella_lenta_1356FAA.CDS.2351_CDS, Eggerthella_lenta_1356FAA.CDS.2351, Eggerthella_lenta_1356FAA.CDS.1054, Eggerthella_lenta_1356FAA.CDS.1054_CDS, Eggerthella_lenta_1356FAA.CDS.614_CDS, Eggerthella_lenta_1356FAA.CDS.614, Eggerthella_lenta_1356FAA.CDS.1965, Eggerthella_lenta_1356FAA.CDS.1965_CDS, Eggerthella_lenta_1356FAA.CDS.159, Eggerthella_lenta_1356FAA.CDS.159_CDS, Eggerthella_lenta_1356FAA.CDS.541, Eggerthella_lenta_1356FAA.CDS.541_CDS, Eggerthella_lenta_1356FAA.CDS.1355, Eggerthella_lenta_1356FAA.CDS.1355_CDS, Eggerthella_lenta_1356FAA.CDS.2873, Eggerthella_lenta_1356FAA.CDS.2873_CDS, Eggerthella_lenta_1356FAA.CDS.2345, Eggerthella_lenta_1356FAA.CDS.2345_CDS, Eggerthella_lenta_1356FAA.CDS.2346, Eggerthella_lenta_1356FAA.CDS.2346_CDS, Eggerthella_lenta_1356FAA.CDS.179_CDS, Eggerthella_lenta_1356FAA.CDS.179, Eggerthella_lenta_1356FAA.CDS.737_CDS, Eggerthella_lenta_1356FAA.CDS.737, Eggerthella_lenta_1356FAA.CDS.2338_CDS, Eggerthella_lenta_1356FAA.CDS.2338, Eggerthella_lenta_1356FAA.CDS.470_CDS, Eggerthella_lenta_1356FAA.CDS.470, Eggerthella_lenta_1356FAA.CDS.2347, Eggerthella_lenta_1356FAA.CDS.2347_CDS, Eggerthella_lenta_1356FAA.CDS.446_CDS, Eggerthella_lenta_1356FAA.CDS.446, Eggerthella_lenta_1356FAA.CDS.2871_CDS, Eggerthella_lenta_1356FAA.CDS.2871, Eggerthella_lenta_1356FAA.CDS.2722_CDS, Eggerthella_lenta_1356FAA.CDS.2722, Eggerthella_lenta_1356FAA.CDS.903_CDS, Eggerthella_lenta_1356FAA.CDS.903, Eggerthella_lenta_1356FAA.CDS.2074_CDS, Eggerthella_lenta_1356FAA.CDS.2074, Eggerthella_lenta_1356FAA.CDS.1629, Eggerthella_lenta_1356FAA.CDS.1629_CDS, Eggerthella_lenta_1356FAA.CDS.751, Eggerthella_lenta_1356FAA.CDS.751_CDS, Eggerthella_lenta_1356FAA.CDS.521_CDS, Eggerthella_lenta_1356FAA.CDS.521, Eggerthella_lenta_1356FAA.CDS.2668_CDS, Eggerthella_lenta_1356FAA.CDS.2668, Eggerthella_lenta_1356FAA.CDS.1966, Eggerthella_lenta_1356FAA.CDS.1966_CDS, Eggerthella_lenta_1356FAA.CDS.2992_CDS, Eggerthella_lenta_1356FAA.CDS.2992, Eggerthella_lenta_1356FAA.CDS.2425, Eggerthella_lenta_1356FAA.CDS.2425_CDS, Eggerthella_lenta_1356FAA.CDS.2342_CDS, Eggerthella_lenta_1356FAA.CDS.2342, Eggerthella_lenta_1356FAA.CDS.901_CDS, Eggerthella_lenta_1356FAA.CDS.901, Eggerthella_lenta_1356FAA.CDS.2870, Eggerthella_lenta_1356FAA.CDS.2870_CDS, Eggerthella_lenta_1356FAA.CDS.2872, Eggerthella_lenta_1356FAA.CDS.2872_CDS, Eggerthella_lenta_1356FAA.CDS.2432, Eggerthella_lenta_1356FAA.CDS.2432_CDS, Eggerthella_lenta_1356FAA.CDS.898_CDS, Eggerthella_lenta_1356FAA.CDS.898, Eggerthella_lenta_1356FAA.CDS.2341, Eggerthella_lenta_1356FAA.CDS.2341_CDS, Eggerthella_lenta_1356FAA.CDS.1175, Eggerthella_lenta_1356FAA.CDS.1175_CDS, Eggerthella_lenta_1356FAA.CDS.615, Eggerthella_lenta_1356FAA.CDS.615_CDS, Eggerthella_lenta_1356FAA.CDS.2339, Eggerthella_lenta_1356FAA.CDS.2339_CDS, Eggerthella_lenta_1356FAA.CDS.3085_CDS, Eggerthella_lenta_1356FAA.CDS.3085, Eggerthella_lenta_1356FAA.CDS.2352, Eggerthella_lenta_1356FAA.CDS.2352_CDS, Eggerthella_lenta_1356FAA.CDS.453, Eggerthella_lenta_1356FAA.CDS.453_CDS, Eggerthella_lenta_1356FAA.CDS.2868_CDS, Eggerthella_lenta_1356FAA.CDS.2868, Eggerthella_lenta_1356FAA.CDS.904_CDS, Eggerthella_lenta_1356FAA.CDS.904, Eggerthella_lenta_1356FAA.CDS.1020_CDS, Eggerthella_lenta_1356FAA.CDS.1020, Eggerthella_lenta_1356FAA.CDS.899, Eggerthella_lenta_1356FAA.CDS.899_CDS, Eggerthella_lenta_1356FAA.CDS.2301, Eggerthella_lenta_1356FAA.CDS.2301_CDS, Eggerthella_lenta_1356FAA.CDS.485_CDS, Eggerthella_lenta_1356FAA.CDS.485, Eggerthella_lenta_1356FAA.CDS.2305, Eggerthella_lenta_1356FAA.CDS.2305_CDS, Eggerthella_lenta_1356FAA.CDS.1170_CDS, Eggerthella_lenta_1356FAA.CDS.1170, Eggerthella_lenta_1356FAA.CDS.447_CDS, Eggerthella_lenta_1356FAA.CDS.447, Eggerthella_lenta_1356FAA.CDS.64, Eggerthella_lenta_1356FAA.CDS.64_CDS, Eggerthella_lenta_1356FAA.CDS.1021, Eggerthella_lenta_1356FAA.CDS.1021_CDS, Eggerthella_lenta_1356FAA.CDS.2225_CDS, Eggerthella_lenta_1356FAA.CDS.2225, Eggerthella_lenta_1356FAA.CDS.426, Eggerthella_lenta_1356FAA.CDS.426_CDS, Eggerthella_lenta_1356FAA.CDS.785, Eggerthella_lenta_1356FAA.CDS.785_CDS, Eggerthella_lenta_1356FAA.CDS.2343, Eggerthella_lenta_1356FAA.CDS.2343_CDS, Eggerthella_lenta_1356FAA.CDS.2337_CDS, Eggerthella_lenta_1356FAA.CDS.2337, Eggerthella_lenta_1356FAA.CDS.786, Eggerthella_lenta_1356FAA.CDS.786_CDS, Eggerthella_lenta_1356FAA.CDS.63, Eggerthella_lenta_1356FAA.CDS.63_CDS, Eggerthella_lenta_1356FAA.CDS.2344, Eggerthella_lenta_1356FAA.CDS.2344_CDS, Eggerthella_lenta_1356FAA.CDS.1632_CDS, Eggerthella_lenta_1356FAA.CDS.1632, Eggerthella_lenta_1356FAA.CDS.1631_CDS, Eggerthella_lenta_1356FAA.CDS.1631, Eggerthella_lenta_1356FAA.CDS.900, Eggerthella_lenta_1356FAA.CDS.900_CDS, Eggerthella_lenta_1356FAA.CDS.787_CDS, Eggerthella_lenta_1356FAA.CDS.787, Eggerthella_lenta_1356FAA.CDS.2348_CDS, Eggerthella_lenta_1356FAA.CDS.2348, Eggerthella_lenta_1356FAA.CDS.136_CDS, Eggerthella_lenta_1356FAA.CDS.136, Eggerthella_lenta_1356FAA.CDS.3016, Eggerthella_lenta_1356FAA.CDS.3016_CDS, Eggerthella_lenta_1356FAA.CDS.2230, Eggerthella_lenta_1356FAA.CDS.2230_CDS, Eggerthella_lenta_1356FAA.CDS.528_CDS, Eggerthella_lenta_1356FAA.CDS.528, Eggerthella_lenta_1356FAA.CDS.2465_CDS, Eggerthella_lenta_1356FAA.CDS.2465, Eggerthella_lenta_1356FAA.CDS.2464_CDS, Eggerthella_lenta_1356FAA.CDS.2464, Eggerthella_lenta_1356FAA.CDS.2869_CDS, Eggerthella_lenta_1356FAA.CDS.2869, Eggerthella_lenta_1356FAA.CDS.3175, Eggerthella_lenta_1356FAA.CDS.3175_CDS, Eggerthella_lenta_1356FAA.CDS.450_CDS, Eggerthella_lenta_1356FAA.CDS.450, Eggerthella_lenta_1356FAA.CDS.467, Eggerthella_lenta_1356FAA.CDS.467_CDS